Ighv1-39
Organism: Mus musculus (translated from human by orthology)
Identifier: A0A075B5V5

Regulation collected from pathway and interaction resources:
1. Arid3a (AT-rich interactive domain-containing protein 3A) acts on Ighv1-39 [SPIKE; PMID 12193717]
2. Foxp3 (Forkhead box protein P3) regulates transcription of Ighv1-39 [HTRIdb; PMID 20554955]
3. Transcription factors without a cited paper, each regulates transcription of Ighv1-39: Arid3a [TFe, DoRothEA confidence A]